Organism: Davidia involucrata
Source: MapMan bin assignment (PLAZA 5.0)

Genes assigned to this bin (1):
- Dinv32409

MapMan bin: RNA processing > organelle machinery > pre-mRNA splicing > mitochondrial RNA splicing > group-II intron splicing > splicing factor (mCSF)
Identifier: 16.11.4.2.1.8
Parent bin: RNA processing > organelle machinery > pre-mRNA splicing > mitochondrial RNA splicing > group-II intron splicing
